Organism: Rodentibacter ratti. Proteins placed by automatic annotation (unreviewed entries).

Sub-pathway: acetyl-CoA from acetate
Step 1 of 2: acetate kinase (EC 2.7.2.1). Genes: ackA (BKG92_09265, A0A1V3KU87)
  acetate + ATP = acetyl phosphate + ADP [RHEA:11352]
Step 2 of 2: phosphate acetyltransferase (EC 2.3.1.8). Genes: BKG92_09260 (A0A1V3KUF5)
  acetyl-CoA + phosphate = acetyl phosphate + CoA [RHEA:19521]

Pathway: acetyl-CoA biosynthesis (metabolic intermediate biosynthesis) in Rodentibacter ratti.
